MapMan bin: Cell division > DNA replication > telomere replication > telomeric dsDNA-binding protein
Species: Marchantia polymorpha
Database: MapMan bin assignment (MapMan store resource 538)
Identifier: 13.1.5.3
Parent bin: Cell division > DNA replication > telomere replication

Genes assigned to this bin (4):
mapoly0007s0033, mapoly0008s0016, mapoly0043s0095, mapoly0084s0085
